One subsystem of Gut microbiome atlas model msp_1051, a genome-scale metabolic model of unclassified Gordonibacter (metagenomic species pangenome msp_1051): 15 reactions.
The model file names no subsystems; reactions are grouped by the subsystem or pathway that their identifiers have in BiGG, VMH, KEGG or MetaCyc, so a group may be only a fragment of its pathway.

- 2 NAD + CoA + Mevalonic acid ⇌ 2 NADH + 2 H+ + HMG-CoA in the cytosol. (R)-Mevalonate:NAD+ oxidoreductase (CoA-acetylating) (EC 1.1.1.88), no gene assigned.
- ATP + 5-phosphomevalonate ⇌ ADP + 5-diphosphomevalonate in the cytosol. ATP:(R)-5-phosphomevalonate phosphotransferase (EC 2.7.4.2), no gene assigned.
- ATP + 5-diphosphomevalonate → ADP + Phosphate + CO2 + Isopentenyldiphosphate in the cytosol. ATP:(R)-5-diphosphomevalonate carboxy-lyase (dehydrating) (EC 4.1.1.33), no gene assigned.
- Isopentenyldiphosphate + DMAPP → PPi + Geranyldiphosphate in the cytosol. Dimethylallyl-diphosphate:isopentenyl-diphosphate (EC 2.5.1.1, 2.5.1.10, 2.5.1.29), no gene assigned.
- Isopentenyldiphosphate + Geranyldiphosphate → PPi + Farnesyldiphosphate in the cytosol. Geranyl-diphosphate:isopentenyl-diphosphate geranyltrans-transferase (EC 2.5.1.1, 2.5.1.10, 2.5.1.29), no gene assigned.
- Isopentenyldiphosphate + Farnesyldiphosphate → PPi + Geranylgeranyl diphosphate in the cytosol. trans,trans-Farnesyl-diphosphate:isopentenyl-diphosphate (EC 2.5.1.29), no gene assigned.
- 7 Isopentenyldiphosphate + Farnesyldiphosphate → 7 PPi + all trans Decaprenyl diphosphate in the cytosol. decaprenyl synthase (EC 2.5.1.91), no gene assigned.
- 7 Isopentenyldiphosphate + trans,trans,cis-Geranylgeranyl diphosphate → 7 PPi + Bactoprenyl diphosphate in the cytosol. di-trans,poly-cis-Decaprenyl-diphosphate:isopentenyl-diphosphate (EC 2.5.1.31), no gene assigned.
- CTP + 2-C-methyl-D-erythritol4-phosphate ⇌ PPi + 4--cytidine5-diphospho-2-C-methyl-D-erythritol in the cytosol. CTP: 2-C-Methyl-D-erythritol 4-phosphate cytidylyltransferase (EC 2.7.7.60), no gene assigned.
- ATP + 4--cytidine5-diphospho-2-C-methyl-D-erythritol ⇌ ADP + 2-phospho-4--cytidine5-diphospho-2-C-methyl-D-erythritol in the cytosol. ATP: 4-(Cytidine 5'-diphospho)-2-C-methyl-D-erythritol (EC 2.7.1.148), no gene assigned.
- CMP + 2-C-methyl-D-erythritol2-4-cyclodiphosphate → 2-phospho-4--cytidine5-diphospho-2-C-methyl-D-erythritol in the cytosol. 2-Phospho-4-(cytidine 5'-diphospho)-2-C-methyl-D-erythritol (EC 4.6.1.12), no gene assigned.
- NADP + 2-C-methyl-D-erythritol4-phosphate ⇌ NADPH + H+ + 1-deoxy-D-xylulose5-phosphate in the cytosol. 1-Deoxy-D-xylulose-5-phosphate isomeroreductase (EC 1.1.1.267), no gene assigned.
- 2-C-methyl-D-erythritol2-4-cyclodiphosphate + 2 Reducedferredoxin ⇌ H2O + 1-Hydroxy-2-methyl-2-butenyl 4-diphosphate + 2 Oxidizedferredoxin in the cytosol. (E)-4-hydroxy-3-methylbut-2-en-1-yl-diphosphate:oxidized ferredoxinoxidoreductase (hydrating) (EC 1.17.7.1), no gene assigned.
- NADPH + H+ + 1-Hydroxy-2-methyl-2-butenyl 4-diphosphate → H2O + NADP + Isopentenyldiphosphate in the cytosol. isopentenyl-diphosphate:NAD(P)+ oxidoreductase (EC 1.17.1.2), no gene assigned.
- NADH + H+ + 1-Hydroxy-2-methyl-2-butenyl 4-diphosphate → H2O + NAD + DMAPP in the cytosol. 1-hydroxy-2-methyl-2-(E)-butenyl 4-diphosphate reductase (dmpp) (EC 1.17.1.2), no gene assigned.

Subsystem: Terpenoid backbone biosynthesis